One subsystem of EMBL GEMs Gracilibacillus ureilyticus CGMCC 1 7727, a genome-scale metabolic model of Gracilibacillus ureilyticus CGMCC 1 7727: 59 reactions and 31 genes.
The model file names no subsystems; reactions are grouped by the subsystem or pathway that their identifiers have in BiGG, VMH, KEGG or MetaCyc, so a group may be only a fragment of its pathway.

reaction | equation | compartment | EC | gene rule | PMID
3-oxoacyl-[acyl-carrier-protein] synthase (n-C12:0) | Decanoyl-ACP (n-C10:0ACP) + H+ + Malonyl-[acyl-carrier protein] => 3-Oxododecanoyl-[acyl-carrier protein] + Acyl carrier protein + CO2 | cytosol | 2.3.1.86 | WP_089743461.1 | -
3-oxoacyl-[acyl-carrier-protein] reductase (n-C12:0) | 3-Oxododecanoyl-[acyl-carrier protein] + H+ + Nicotinamide adenine dinucleotide phosphate - reduced <=> (R)-3-Hydroxydodecanoyl-[acyl-carrier protein] + Nicotinamide adenine dinucleotide phosphate | cytosol | 2.3.1.86 | WP_089738806.1 or WP_089741314.1 or WP_089742409.1 or WP_089742412.1 or WP_089742585.1 or WP_089742667.1 | -
3-hydroxyacyl-[acyl-carrier-protein] dehydratase (n-C12:0) | (R)-3-Hydroxydodecanoyl-[acyl-carrier protein] => H2O + Trans-Dodec-2-enoyl-[acyl-carrier protein] | cytosol | 4.2.1.59 | - | -
Enoyl-[acyl-carrier-protein] reductase (NADPH) (n-C12:0) | H+ + Nicotinamide adenine dinucleotide phosphate - reduced + Trans-Dodec-2-enoyl-[acyl-carrier protein] => Dodecanoyl-ACP (n-C12:0ACP) + Nicotinamide adenine dinucleotide phosphate | cytosol | 2.3.1.86 | - | -
3-oxoacyl-[acyl-carrier-protein] synthase (n-C14:0) | Dodecanoyl-ACP (n-C12:0ACP) + H+ + Malonyl-[acyl-carrier protein] => 3-Oxotetradecanoyl-[acyl-carrier protein] + Acyl carrier protein + CO2 | cytosol | 2.3.1.86 | WP_089743461.1 | -
3-oxoacyl-[acyl-carrier-protein] reductase (n-C14:0) | 3-Oxotetradecanoyl-[acyl-carrier protein] + H+ + Nicotinamide adenine dinucleotide phosphate - reduced <=> (R)-3-Hydroxytetradecanoyl-[acyl-carrier protein] + Nicotinamide adenine dinucleotide phosphate | cytosol | 2.3.1.86 | WP_089738806.1 or WP_089741314.1 or WP_089742409.1 or WP_089742412.1 or WP_089742585.1 or WP_089742667.1 | -
3-hydroxyacyl-[acyl-carrier-protein] dehydratase (n-C14:0) | (R)-3-Hydroxytetradecanoyl-[acyl-carrier protein] => H2O + Trans-Tetradec-2-enoyl-[acyl-carrier protein] | cytosol | 4.2.1.59 | - | -
Enoyl-[acyl-carrier-protein] reductase (NADH) (n-C14:0) | H+ + Nicotinamide adenine dinucleotide - reduced + Trans-Tetradec-2-enoyl-[acyl-carrier protein] => Myristoyl-ACP (n-C14:0ACP) + Nicotinamide adenine dinucleotide | cytosol | 2.3.1.- | - | -
Acyl-[acyl-carrier-protein] synthetase  (n-C16:0) | Acyl carrier protein + ATP + Hexadecanoate (n-C16:0) => AMP + Palmitoyl-ACP (n-C16:0ACP) + Diphosphate | cytosol | 6.2.1.20 | - | -
3-oxoacyl-[acyl-carrier-protein] synthase (n-C18:0) | H+ + Malonyl-[acyl-carrier protein] + Palmitoyl-ACP (n-C16:0ACP) => 3-Oxooctadecanoyl-[acyl-carrier protein] + Acyl carrier protein + CO2 | cytosol | 2.3.1.41 | WP_089743461.1 | -
3-oxoacyl-[acyl-carrier-protein] reductase (n-C18:0) | 3-Oxooctadecanoyl-[acyl-carrier protein] + H+ + Nicotinamide adenine dinucleotide phosphate - reduced <=> (R)-3-Hydroxyoctadecanoyl-[acyl-carrier protein] + Nicotinamide adenine dinucleotide phosphate | cytosol | 1.1.1.100 | WP_089738806.1 or WP_089741314.1 or WP_089742409.1 or WP_089742412.1 or WP_089742585.1 or WP_089742667.1 | -
3-hydroxyacyl-[acyl-carrier-protein] dehydratase (n-C18:0) | (R)-3-Hydroxyoctadecanoyl-[acyl-carrier protein] => H2O + Trans-octadec-2-enoyl-[acyl-carrier protein] | cytosol | 4.2.1.61 | - | -
Enoyl-[acyl-carrier-protein] reductase (NADH) (n-C18:0) | H+ + Nicotinamide adenine dinucleotide - reduced + Trans-octadec-2-enoyl-[acyl-carrier protein] => Nicotinamide adenine dinucleotide + Octadecanoyl-ACP (n-C18:0ACP) | cytosol | 1.3.1.9 | - | -
Acyl-[acyl-carrier-protein] synthetase  (n-C16:1) | Acyl carrier protein + ATP + Hexadecenoate (n-C16:1) => AMP + Cis-hexadec-9-enoyl-[acyl-carrier protein] (n-C16:1) + Diphosphate | cytosol | - | - | -
3-oxoacyl-[acyl-carrier-protein] synthase (n-C18:1) | H+ + Cis-hexadec-9-enoyl-[acyl-carrier protein] (n-C16:1) + Malonyl-[acyl-carrier protein] => 3-oxo-cis-vacc-11-enoyl-[acyl-carrier protein] + Acyl carrier protein + CO2 | cytosol | 2.3.1.179 | WP_089743461.1 | -
3-oxoacyl-[acyl-carrier-protein] reductase (n-C18:1) | 3-oxo-cis-vacc-11-enoyl-[acyl-carrier protein] + H+ + Nicotinamide adenine dinucleotide phosphate - reduced => (R)-3-hydroxy-cis-vacc-11-enoyl-[acyl-carrier protein] + Nicotinamide adenine dinucleotide phosphate | cytosol | 1.1.1.100 | WP_089738806.1 or WP_089741314.1 or WP_089742409.1 or WP_089742412.1 or WP_089742585.1 or WP_089742667.1 | -
3-hydroxyacyl-[acyl-carrier-protein] dehydratase (n-C18:1) | (R)-3-hydroxy-cis-vacc-11-enoyl-[acyl-carrier protein] => H2O + Trans-3-cis-11-vacceoyl-[acyl-carrier protein] | cytosol | 4.2.1.61 | - | -
Enoyl-[acyl-carrier-protein] reductase (NADH) (n-C18:1) | H+ + Nicotinamide adenine dinucleotide - reduced + Trans-3-cis-11-vacceoyl-[acyl-carrier protein] => Nicotinamide adenine dinucleotide + Cis-octadec-11-enoyl-[acyl-carrier protein] (n-C18:1) | cytosol | 1.3.1.9 | - | -
Acyl-[acyl-carrier-protein] synthetase  (n-C18:1) | Acyl carrier protein + ATP + Octadecenoate (n-C18:1) => AMP + Cis-octadec-11-enoyl-[acyl-carrier protein] (n-C18:1) + Diphosphate | cytosol | - | - | -
Acyl-[acyl-carrier-protein] synthetase  (n-C18:0) | Acyl carrier protein + ATP + Octadecanoate (n-C18:0) => AMP + Octadecanoyl-ACP (n-C18:0ACP) + Diphosphate | cytosol | 6.2.1.20 | - | -
Acyl-[acyl-carrier-protein] synthetase  (n-C12:0) | Acyl carrier protein + ATP + Dodecanoate (n-C12:0) => AMP + Dodecanoyl-ACP (n-C12:0ACP) + Diphosphate | cytosol | 6.2.1. | - | -
D-alanine-D-alanine ligase (reversible) | 2 D-Alanine + ATP <=> ADP + D-Alanyl-D-alanine + H+ + Phosphate | cytosol | 6.3.2.4 | WP_089740517.1 | -
UDP-N-acetylmuramoyl-L-alanyl-D-glutamyl-meso-2,6-diaminopimeloyl-D-alanyl-D-alanine synthetase | D-Alanyl-D-alanine + ATP + UDP-N-acetylmuramoyl-L-alanyl-D-gamma-glutamyl-meso-2,6-diaminopimelate => ADP + H+ + Phosphate + UDP-N-acetylmuramoyl-L-alanyl-D-glutamyl-meso-2,6-diaminopimeloyl-D-alanyl-D-alanine | cytosol | 6.3.2.10 | WP_089740516.1 | -
Phospho-N-acetylmuramoyl-pentapeptide-transferase (meso-2,6-diaminopimelate) | Undecaprenyl phosphate + UDP-N-acetylmuramoyl-L-alanyl-D-glutamyl-meso-2,6-diaminopimeloyl-D-alanyl-D-alanine => Undecaprenyl-diphospho-N-acetylmuramoyl-L-alanyl-D-glutamyl-meso-2,6-diaminopimeloyl-D-alanyl-D-alanine + UMP | cytosol | 2.7.8.13 | WP_089737718.1 | -
UDP-N-acetylglucosamine-N-acetylmuramyl-(pentapeptide)pyrophosphoryl-undecaprenol N-acetylglucosamine transferase | UDP-N-acetyl-D-glucosamine + Undecaprenyl-diphospho-N-acetylmuramoyl-L-alanyl-D-glutamyl-meso-2,6-diaminopimeloyl-D-alanyl-D-alanine => H+ + Undecaprenyl-diphospho-N-acetylmuramoyl-(N-acetylglucosamine)-L-ala-D-glu-meso-2,6-diaminopimeloyl-D-ala-D-ala + UDP | cytosol | 2.4.1.227 | WP_089743836.1 | -
PBP substrate translocator | Undecaprenyl-diphospho-N-acetylmuramoyl-(N-acetylglucosamine)-L-ala-D-glu-meso-2,6-diaminopimeloyl-D-ala-D-ala [cytosol] <=> Undecaprenyl-diphospho-N-acetylmuramoyl-(N-acetylglucosamine)-L-ala-D-glu-meso-2,6-diaminopimeloyl-D-ala-D-ala [extracellular space] | several | - | WP_089737726.1 | -
Murein polymerizing transglycosylase 2 (three linked units) | Two linked disacharide pentapeptide murein units (uncrosslinked, middle of chain) + Undecaprenyl-diphospho-N-acetylmuramoyl-(N-acetylglucosamine)-L-ala-D-glu-meso-2,6-diaminopimeloyl-D-ala-D-ala => H+ + Three linked disacharide pentapeptide murein units (uncrosslinked, middle of chain) + Undecaprenyl diphosphate | extracellular space | - | WP_089742870.1 | -
Murein crosslinking transpeptidase 1A:(A2pm->D-ala) (periplasm) | Three linked disacharide pentapeptide murein units (uncrosslinked, middle of chain) => 2 D-Alanine + Three disacharide linked murein units (pentapeptide crosslinked tetrapeptide (A2pm->D-ala) tetrapeptide corsslinked tetrapeptide (A2pm->D-ala)) (middle of chain) | extracellular space | - | WP_089742870.1 | -
Murein D,D-carboxypeptidase (murein5px4px4p) (periplasm) | H2O + Three disacharide linked murein units (pentapeptide crosslinked tetrapeptide (A2pm->D-ala) tetrapeptide corsslinked tetrapeptide (A2pm->D-ala)) (middle of chain) => D-Alanine + Three disacharide linked murein units (tetrapeptide crosslinked tetrapeptide (A2pm->D-ala) & tetrapeptide corsslinked tetrapeptide (A2pm->D-ala)) (middle of chain) | extracellular space | 3.4.16.4 | WP_089738861.1 | -
Undecaprenyl-diphosphatase (periplasm) | H2O + Undecaprenyl diphosphate => H+ + Phosphate + Undecaprenyl phosphate | extracellular space | - | WP_089739343.1 | -
Murein polymerizing transglycosylase | 2 Undecaprenyl-diphospho-N-acetylmuramoyl-(N-acetylglucosamine)-L-ala-D-glu-meso-2,6-diaminopimeloyl-D-ala-D-ala => 2 H+ + Two linked disacharide pentapeptide murein units (uncrosslinked, middle of chain) + 2 Undecaprenyl diphosphate | extracellular space | - | WP_089742870.1 | -
Murein crosslinking transpeptidase 1A:(A2pm->D-ala) (periplasm) | Two linked disacharide pentapeptide murein units (uncrosslinked, middle of chain) => D-Alanine + Two disacharide linked murein units, pentapeptide crosslinked tetrapeptide (A2pm->D-ala) (middle of chain) | extracellular space | - | WP_089742870.1 | -
Murein D,D-carboxypeptidase (murein5px4p) (periplasm) | H2O + Two disacharide linked murein units, pentapeptide crosslinked tetrapeptide (A2pm->D-ala) (middle of chain) => D-Alanine + Two disacharide linked murein units, tetrapeptide corsslinked tetrapeptide (A2pm->D-ala) (middle of chain) | extracellular space | 3.4.16.4 | WP_089738861.1 | -
Murein crosslinking transpeptidase 1B:(A2pm->A2pm) (periplasm) | Two linked disacharide pentapeptide murein units (uncrosslinked, middle of chain) => D-Alanyl-D-alanine + Two disacharide linked murein units, pentapeptide corsslinked tripeptide (A2pm->A2pm) (middle of chain) | extracellular space | - | WP_089742870.1 | -
Murein D,D-carboxypeptidase (murein5p5p) (periplasm) | H2O + Two linked disacharide pentapeptide murein units (uncrosslinked, middle of chain) => D-Alanine + Two linked disacharide pentapeptide and tetrapeptide murein units (uncrosslinked, middle of chain) | extracellular space | 3.4.16.4 | WP_089738861.1 | -
Murein D,D-carboxypeptidase (murein5p4p) (periplasm) | H2O + Two linked disacharide pentapeptide and tetrapeptide murein units (uncrosslinked, middle of chain) => D-Alanine + Two linked disacharide tetrapeptide murein units (uncrosslinked, middle of chain) | extracellular space | 3.4.16.4 | WP_089738861.1 | -
Ethanolamine ammonia-lyase | Ethanolamine => Acetaldehyde + Ammonium | cytosol | 4.3.1.7 | - | -
Fatty-acid-CoA thioesterase (tetradecanoate) | H2O + Tetradecanoyl-CoA (n-C14:0CoA) => Coenzyme A + H+ + Tetradecanoate (n-C14:0) | cytosol | 3.1.2.2 | WP_089743327.1 | -
Fatty-acid-CoA thioesterase (hexadecanoate) | H2O + Palmitoyl-CoA (n-C16:0CoA) => Coenzyme A + H+ + Hexadecanoate (n-C16:0) | cytosol | 3.1.2.22 | WP_089743327.1 | -
Fatty-acid-CoA thioesterase (octadecenoate) | H2O + Octadecenoyl-CoA (n-C18:1CoA) => Coenzyme A + H+ + Octadecenoate (n-C18:1) | cytosol | - | - | -
Fatty-acid-CoA ligase (tetradecenoate transport via vectoral Co-A coupling) | ATP [cytosol] + Coenzyme A [cytosol] + H+ [periplasm] + Tetradecenoate (n-C14:1) [periplasm] => AMP [cytosol] + H+ [cytosol] + Diphosphate [cytosol] + Tetradecenoyl-CoA (n-C14:1CoA) [cytosol] | several | - | - | -
Fatty-acid-CoA thioesterase (tetradecenoate) | H2O + Tetradecenoyl-CoA (n-C14:1CoA) => Coenzyme A + H+ + Tetradecenoate (n-C14:1) | cytosol | - | - | -
Fatty-acid-CoA ligase (hexadecenoate transport via vectoral Co-A coupling) | ATP [cytosol] + Coenzyme A [cytosol] + H+ [periplasm] + Hexadecenoate (n-C16:1) [periplasm] => AMP [cytosol] + H+ [cytosol] + Hexadecenoyl-CoA (n-C16:1CoA) [cytosol] + Diphosphate [cytosol] | several | - | - | -
Fatty-acid-CoA thioesterase (hexadecenoate) | H2O + Hexadecenoyl-CoA (n-C16:1CoA) => Coenzyme A + H+ + Hexadecenoate (n-C16:1) | cytosol | - | WP_089743327.1 | -
Glucosamine-1-phosphate N-acetyltransferase | Acetyl-CoA + D-Glucosamine 1-phosphate => N-Acetyl-D-glucosamine 1-phosphate + Coenzyme A + H+ | cytosol | 2.3.1.157 | WP_089743969.1 | -
UDP-N-acetylglucosamine diphosphorylase | N-Acetyl-D-glucosamine 1-phosphate + H+ + UTP => Diphosphate + UDP-N-acetyl-D-glucosamine | cytosol | 2.7.7.23 | WP_089743969.1 | -
UDP-N-acetylglucosamine 1-carboxyvinyltransferase | Phosphoenolpyruvate + UDP-N-acetyl-D-glucosamine => Phosphate + UDP-N-acetyl-3-O-(1-carboxyvinyl)-D-glucosamine | cytosol | 2.5.1.7 | WP_089742956.1 or WP_089744412.1 | -
UDP-N-acetylenolpyruvoylglucosamine reductase | H+ + Nicotinamide adenine dinucleotide phosphate - reduced + UDP-N-acetyl-3-O-(1-carboxyvinyl)-D-glucosamine => Nicotinamide adenine dinucleotide phosphate + UDP-N-acetylmuramate | cytosol | 1.3.1.98 | WP_089739815.1 | -
UDP-N-acetylmuramoyl-L-alanine synthetase | L-Alanine + ATP + UDP-N-acetylmuramate => ADP + H+ + Phosphate + UDP-N-acetylmuramoyl-L-alanine | cytosol | 6.3.2.8 | WP_089741831.1 | -
UDP-N-acetylmuramoyl-L-alanyl-D-glutamate synthetase | ATP + D-Glutamate + UDP-N-acetylmuramoyl-L-alanine => ADP + H+ + Phosphate + UDP-N-acetylmuramoyl-L-alanyl-D-glutamate | cytosol | 6.3.2.9 | WP_089737720.1 | -
UDP-N-acetylmuramoyl-L-alanyl-D-glutamyl-meso-2,6-diaminopimelate synthetase | Meso-2,6-Diaminoheptanedioate + ATP + UDP-N-acetylmuramoyl-L-alanyl-D-glutamate => ADP + H+ + Phosphate + UDP-N-acetylmuramoyl-L-alanyl-D-gamma-glutamyl-meso-2,6-diaminopimelate | cytosol | 6.3.2.13 | WP_089737716.1 | -
UTP-glucose-1-phosphate uridylyltransferase (irreversible) | D-Glucose 1-phosphate + H+ + UTP => Diphosphate + UDPglucose | cytosol | 2.7.7.9 | WP_089740609.1 | -
UDPglucose 6-dehydrogenase | H2O + 2 Nicotinamide adenine dinucleotide + UDPglucose => 3 H+ + 2 Nicotinamide adenine dinucleotide - reduced + UDP-D-glucuronate | cytosol | 1.1.1.22 | WP_089740572.1 or WP_089740634.1 | -
Glutamine-fructose-6-phosphate transaminase | D-Fructose 6-phosphate + L-Glutamine => D-Glucosamine 6-phosphate + L-Glutamate | cytosol | 2.6.1.16 | WP_089739449.1 | -
Phosphoglucosamine mutase | D-Glucosamine 1-phosphate <=> D-Glucosamine 6-phosphate | cytosol | 5.4.2.10 | WP_089739447.1 | -
Glutamate racemase | D-Glutamate <=> L-Glutamate | cytosol | 5.1.1.3 | WP_089740804.1 | -
Murein D,D-carboxypeptidase (murein5p3p) (periplasm) | H2O + Two linked disacharide pentapeptide and tripeptide murein units (uncrosslinked, middle of chain) => D-Alanine + Two linked disacharide tetrapeptide and tripeptide murein units (uncrosslinked, middle of chain) | extracellular space | 3.4.16.4 | WP_089738861.1 | -
Myo-inositol 1-phosphatase | H2O + 1D-myo-Inositol 1-phosphate => Myo-Inositol + Phosphate | cytosol | 3.1.3.25 | WP_089741945.1 or WP_089743061.1 | -
Undecaprenyl-diphosphatase | H2O + Undecaprenyl diphosphate => H+ + Phosphate + Undecaprenyl phosphate | cytosol | - | WP_089739343.1 | -

Subsystem: Cell Envelope Biosynthesis